Betaine biosynthesis via choline pathway in Limimonas halophila

Class: Amine and polyamine biosynthesis. Proteins placed by automatic annotation (unreviewed entries).

Sub-pathway: betaine aldehyde from choline (cytochrome c reductase route)
Step 1 of 1: choline dehydrogenase (EC 1.1.99.1). Genes: SAMN05216241_10371 (A0A1G7PTY4)
  choline + A = betaine aldehyde + AH2 [RHEA:17433]

Not placed at a step:
Other members. Genes: betI (SAMN05216241_10369, A0A1G7PU18)
